Cell cycle organisation > DNA replication > preinitiation > chromatin stabilizing factor (TSK)
Anthoceros agrestis, MapMan bin assignment (PLAZA 5.0)

Identifier: 13.2.1.7
Parent bin: Cell cycle organisation > DNA replication > preinitiation

Genes assigned to this bin (1):
- AagrBONN_evm.TU.Sc2ySwM_228.5700
